Organism: Aspergillus fischeri NRRL 181. Proteins placed by automatic annotation (unreviewed entries).

Other members. Genes: NFIA_095230 (A1DAL3)

Pathway: ergot alkaloid biosynthesis (alkaloid biosynthesis) in Aspergillus fischeri NRRL 181.
